LPS core biosynthesis in Micromonospora rifamycinica

Class: Bacterial outer membrane biogenesis. Proteins placed by automatic annotation (unreviewed entries).

Member: D-glycero-beta-D-manno-heptose 1-phosphate adenylyltransferase (EC 2.7.7.70). Genes: GA0070623_3248 (A0A1C5J9B4)
  D-glycero-beta-D-manno-heptose 1-phosphate + ATP + H(+) = ADP-D-glycero-beta-D-manno-heptose + diphosphate [RHEA:27465]
